3-deoxy-D-manno-octulosonate biosynthesis in Neolewinella marina

Class: Carbohydrate biosynthesis. Proteins placed by automatic annotation (unreviewed entries).

Sub-pathway: 3-deoxy-D-manno-octulosonate from D-ribulose 5-phosphate
Step 2 of 3: 3-deoxy-8-phosphooctulonate synthase (EC 2.5.1.55). Genes: CGL56_09065 (A0A2G0CF72)
  D-arabinose 5-phosphate + phosphoenolpyruvate + H2O = 3-deoxy-alpha-D-manno-2-octulosonate-8-phosphate + phosphate [RHEA:14053]
